Protein biosynthesis > organelle machinery > plastidial ribosome
Phyllostachys edulis, MapMan bin assignment (PLAZA 5.0)

Identifier: 17.7.2
Parent bin: Protein biosynthesis > organelle machinery
Child terms with annotated genes: Protein biosynthesis > organelle machinery > plastidial ribosome > large ribosomal subunit proteome (45); Protein biosynthesis > organelle machinery > plastidial ribosome > small ribosomal subunit proteome (24); Protein biosynthesis > organelle machinery > plastidial ribosome > plastidial ribosome-associated proteins (10)

Protein biosynthesis > organelle machinery > plastidial ribosome > large ribosomal subunit proteome (45):
- PH02Gene00107
- PH02Gene00882
- PH02Gene00898
- PH02Gene00990
- PH02Gene01328
- PH02Gene01329
- PH02Gene02774
- PH02Gene03482
- PH02Gene04222
- PH02Gene04395
- PH02Gene04536
- PH02Gene05790
- PH02Gene06024
- PH02Gene06489
- PH02Gene07263
- PH02Gene09015
- PH02Gene10418
- PH02Gene10907
- PH02Gene11573
- PH02Gene11748
- PH02Gene13144
- PH02Gene14358
- PH02Gene15091
- PH02Gene16107
- PH02Gene16286
- PH02Gene18608
- PH02Gene18716
- PH02Gene21181
- PH02Gene29162
- PH02Gene33184
- PH02Gene33416
- PH02Gene34767
- PH02Gene36498
- PH02Gene38513
- PH02Gene38991
- PH02Gene39059
- PH02Gene39276
- PH02Gene39786
- PH02Gene40966
- PH02Gene42456
- PH02Gene43429
- PH02Gene44581
- PH02Gene44961
- PH02Gene47003
- PH02Gene49618

Protein biosynthesis > organelle machinery > plastidial ribosome > small ribosomal subunit proteome (24):
- PH02Gene04772
- PH02Gene07008
- PH02Gene08349
- PH02Gene08851
- PH02Gene09085
- PH02Gene09699
- PH02Gene09955
- PH02Gene12329
- PH02Gene13418
- PH02Gene20979
- PH02Gene21282
- PH02Gene25694
- PH02Gene26416
- PH02Gene29986
- PH02Gene34231
- PH02Gene36072
- PH02Gene36620
- PH02Gene40676
- PH02Gene41596
- PH02Gene41622
- PH02Gene42890
- PH02Gene45461
- PH02Gene46176
- PH02Gene47272

Protein biosynthesis > organelle machinery > plastidial ribosome > plastidial ribosome-associated proteins (10):
- PH02Gene26830
- PH02Gene47536
- PH02Gene28650
- PH02Gene42800
- PH02Gene06369
- PH02Gene11542
- PH02Gene24153
- PH02Gene21313
- PH02Gene12996
- PH02Gene21312
